Pathway: Chloroalkane and chloroalkene degradation - Thermodesulfatator indicus
KEGG pathway tid00625
Organism: Thermodesulfatator indicus (Prokaryotes > Bacteria > Thermodesulfobacteriota > Thermodesulfatator)
Genes are placed on KEGG's reference pathway by orthology. The organism may not use every step.
Class: Metabolism > Xenobiotics biodegradation and metabolism

Reactions
* Chloroacetic acid => Glycolate. Chloroacetic acid + H2O <=> Glycolate + Hydrochloric acid (R05287, EC 3.8.1.2). Catalysed by 2-haloacid dehalogenase: Thein_0944.
* Acetylene => Ethylene. Acetylene + Reduced ferredoxin + 2 H+ + ATP + H2O <=> Ethylene + Oxidized ferredoxin + ADP + Orthophosphate (R05496, EC 1.18.6.1). Catalysed by nitrogenase molybdenum-iron protein alpha chain: Thein_1053; nitrogenase iron protein NifH: Thein_1049; nitrogenase molybdenum-iron protein beta chain: Thein_1054.
